# Cyanoamino acid metabolism - Dolichospermum flos-aquae
KEGG pathway dfs00460
Organism: Dolichospermum flos-aquae (Prokaryotes > Bacteria > Cyanobacteriota > Dolichospermum)
Genes are placed on KEGG's reference pathway by orthology. The organism may not use every step.
Class: Metabolism > Metabolism of other amino acids

Reactions
- L-Asparagine => L-Aspartate. L-Asparagine + H2O <=> L-Aspartate + Ammonia (R00485, EC 3.5.1.1). Catalysed by L-asparaginase: HGD76_22810; L-asparaginase / beta-aspartyl-peptidase: HGD76_20715.
- Glycine <=> L-Serine. 5,10-Methylenetetrahydrofolate + Glycine + H2O <=> Tetrahydrofolate + L-Serine (R00945, EC 2.1.2.1). Catalysed by glycine hydroxymethyltransferase: HGD76_11100.
